# Ribosome - Leifsonia shinshuensis
KEGG pathway lse03010
Organism: Leifsonia shinshuensis (Prokaryotes > Bacteria > Actinomycetota > Leifsonia)
Derived from the reference map by orthology, which does not show that the pathway is active here.
Only part of this genome's gene assignments is listed here.
Class: Genetic Information Processing > Translation

[Genes]
- F1C12_13645: 16S ribosomal RNA [K01977]
- rplK (F1C12_09395): large subunit ribosomal protein L11 [K02867]
- rplN (F1C12_19530): large subunit ribosomal protein L14 [K02874]
- F1C12_19570: 50S ribosomal protein L15 [K02876]
- rplP (F1C12_19515): large subunit ribosomal protein L16 [K02878]
- rplT (F1C12_07550): large subunit ribosomal protein L20 [K02887]
- rplU (F1C12_03990): large subunit ribosomal protein L21 [K02888]
- F1C12_19505: 50S ribosomal protein L22 [K02890]
- F1C12_00035: 50S ribosomal protein L25/general stress protein Ctc [K02897]
- rpmB (F1C12_14720): large subunit ribosomal protein L28 [K02902]
- rpmD (F1C12_19565): large subunit ribosomal protein L30 [K02907]
- rpmF (F1C12_04800): large subunit ribosomal protein L32 [K02911]
- rpmG (F1C12_14725): large subunit ribosomal protein L33 [K02913]
- rpmI (F1C12_07555): large subunit ribosomal protein L35 [K02916]
- rpmJ (F1C12_19595): large subunit ribosomal protein L36 [K02919]
- rplD (F1C12_19485): large subunit ribosomal protein L4 [K02926]
- rplE (F1C12_19540): large subunit ribosomal protein L5 [K02931]
- F1C12_02575: 30S ribosomal protein S1 [K02945]
- rpsK (F1C12_19605): small subunit ribosomal protein S11 [K02948]
- F1C12_19435: 30S ribosomal protein S12 [K02950]
- rpsM (F1C12_19600): small subunit ribosomal protein S13 [K02952]
- rpsN (F1C12_14730): small subunit ribosomal protein S14 [K02954]
- rpsO (F1C12_05990): small subunit ribosomal protein S15 [K02956]
- rpsQ (F1C12_19525): small subunit ribosomal protein S17 [K02961]
- rpsR (F1C12_14600): small subunit ribosomal protein S18 [K02963]
- rpsS (F1C12_19500): small subunit ribosomal protein S19 [K02965]
- rpsB (F1C12_04595): small subunit ribosomal protein S2 [K02967]
- rpsC (F1C12_19510): small subunit ribosomal protein S3 [K02982]
- rpsD (F1C12_02215): small subunit ribosomal protein S4 [K02986]
- rpsG (F1C12_19440): small subunit ribosomal protein S7 [K02992]
- rpsH (F1C12_19545): small subunit ribosomal protein S8 [K02994]
- rpsI (F1C12_19660): small subunit ribosomal protein S9 [K02996]
